FoF1-type ATP synthase in Nannocystis poenicansa FL3

Genome GCF_026965555.1 (Myxococcota); 8 of 12 orthologous groups present.

- AtpA, FoF1-type ATP synthase, alpha subunit (COG0056; EC 7.1.2.2): O0S08_RS22765 (WP_269041325.1, 512 aa)
  ATP + H2O + 4 H(+)(in) = ADP + phosphate + 5 H(+)(out)
- AtpD, FoF1-type ATP synthase, beta subunit (COG0055; EC 7.1.2.2): O0S08_RS22755 (WP_269041323.1, 541 aa)
  ATP + H2O + 4 H(+)(in) = ADP + phosphate + 5 H(+)(out)
- AtpG, FoF1-type ATP synthase, gamma subunit (COG0224; EC 7.1.2.2): O0S08_RS22760 (WP_269041324.1, 308 aa)
  ATP + H2O + 4 H(+)(in) = ADP + phosphate + 5 H(+)(out)
- AtpH, FoF1-type ATP synthase, delta subunit (COG0712; EC 7.1.2.2): O0S08_RS22770 (WP_269041326.1, 183 aa)
  ATP + H2O + 4 H(+)(in) = ADP + phosphate + 5 H(+)(out)
- AtpC, FoF1-type ATP synthase, epsilon subunit (COG0355; EC 7.1.2.2): O0S08_RS22750 (WP_269041322.1, 139 aa)
  ATP + H2O + 4 H(+)(in) = ADP + phosphate + 5 H(+)(out)
- AtpB, FoF1-type ATP synthase, membrane subunit a (COG0356; EC 7.1.2.2): O0S08_RS50620 (WP_269036773.1, 251 aa)
  ATP + H2O + 4 H(+)(in) = ADP + phosphate + 5 H(+)(out)
- AtpF, FoF1-type ATP synthase, membrane subunit b or b' (COG0711; EC 7.1.2.2): O0S08_RS22775 (WP_269041327.1, 232 aa), O0S08_RS22780 (WP_269041328.1, 153 aa)
  ATP + H2O + 4 H(+)(in) = ADP + phosphate + 5 H(+)(out)
- AtpE, FoF1-type ATP synthase, membrane subunit c/Archaeal/vacuolar-type H+-ATPase, subunit K (COG0636; EC 7.1.2.2): O0S08_RS50615 (WP_269036772.1, 112 aa)
  ATP + H2O + 4 H(+)(in) = ADP + phosphate + 5 H(+)(out)
Not found in this genome: AtpI (COG3312), AtpZ (COG5336), Atp1 (COG5756), AtpR (COG5757)
